NOD-like receptor signaling pathway - Caloenas nicobarica (Nicobar pigeon)
KEGG pathway cnic04621
Organism: Caloenas nicobarica (Nicobar pigeon) (Eukaryotes > Animals > Birds > other Neoaves)
Genes are placed on KEGG's reference pathway by orthology. The organism may not use every step.
Only part of this genome's gene assignments is listed here.
Class: Organismal Systems > Immune system

[Interactions and regulation (reference wiring, genes placed by orthology)]
- SUGT1 activates NOD1.
- NOD1 activates ATG16L1 and RIPK2/135992233 [RIPK2].
- ATG16L1 binds ATG5 and ATG12.
- ATG16L1 activates GABARAPL2 group (GABARAPL2, GABARAPL1, MAP1LC3C, MAP1LC3B, MAP1LC3A, 136000983 [MAP1LC]).
- ATG12 activates GABARAPL2 group.
- ATG5 binds ATG12.
- ATG5 activates GABARAPL2 group.
- RIPK2/135992233 [RIPK2] activates IKBKG.
- IKBKG binds CHUK/IKBKB.
- CHUK/IKBKB phosphorylates NFKBIA/NFKBIB.
- NFKBIA/NFKBIB dissociates from NFKB1.
- NFKB1 activates 135998428 [IL1B], IL18, IL6 and 135995724 [CCL5].
- RIPK2/135992233 [RIPK2] activates TAB1/TAB2/TAB3 and TRAF3.
- TRAF3 activates IKBKE.
- IKBKE binds TBK1 and TANK.
- IKBKE activates IRF7 by phosphorylation.
- IRF7 activates 136002463 [IFNA].
- TAB1/TAB2/TAB3 binds MAP3K7.
- MAP3K7 activates CHUK/IKBKB, MAPK1, MAPK10/MAPK8/MAPK9 and MAPK11 group (MAPK11, MAPK13, MAPK14, MAPK12) by phosphorylation.
- MAPK1 activates JUN by phosphorylation.
- JUN activates 135998428 [IL1B], IL18, IL6 and 135995724 [CCL5].
- MAPK11 group activates JUN by phosphorylation.
- MAPK10/MAPK8/MAPK9 activates JUN by phosphorylation.
- SHARPIN/RNF31 activates RIPK2/135992233 [RIPK2] by ubiquitination.
- XIAP activates RIPK2/135992233 [RIPK2] by ubiquitination.
- BIRC2 activates RIPK2/135992233 [RIPK2] by ubiquitination.
- CARD9 activates RIPK2/135992233 [RIPK2].
- TRAF2/TRAF5/TRAF6 activates RIPK2/135992233 [RIPK2].
- TNFAIP3 activates RIPK2/135992233 [RIPK2].
- NLRX1 inhibits MAVS.
- MAVS activates TRAF3.
- Calcium cation activates GPRC6A/135995236 [CASR].
- GPRC6A/135995236 [CASR] activates PLCB4 group (PLCB4, PLCB1, PLCB2, 136000261 [PLCB], 136000262 [PLCB]).
- PLCB4 group activates D-myo-Inositol 1,4,5-trisphosphate.
- D-myo-Inositol 1,4,5-trisphosphate activates ITPR1/ITPR2.
- ITPR1/ITPR2 activates Calcium cation.
- RNASEL activates DHX33.
- DHX33 binds MAVS.
- MAVS binds MFN1/MFN2.
- TLR4 activates TICAM1 and MYD88.
- TICAM1 activates IRF7.
- MYD88 activates IRAK4.
- IRAK4 binds TRAF6.
- IRAK4 activates IKBKG.
- NFKBIA/NFKBIB activates NFKB1 by dissociation.
- TRAF6 binds IKBKG.
- 136002463 [IFNA] activates IFNAR1/135996283 [IFNAR2].
- IFNAR1/135996283 [IFNAR2] activates JAK1 and TYK2.
- JAK1 binds TYK2.
- JAK1 activates STAT1/STAT2.
- NAMPT activates CYBB.
- CYBB binds 135992056 [CYBA].
- L-Homocysteine activates CYBB.
- RIPK1 activates DNM1L.
- TXNIP binds TXN2/136001928 [TXN].
- SUGT1 binds HSP90AA1.
- 135995707 [CASP1] activates 135998428 [IL1B] and IL18.
- RHOA activates PKN2.
- TBK1 activates IRF7 and NFKB1.
- NFKB1 activates 136002463 [IFNA].

[Genes]
- RNASEL (135996780): ribonuclease L [K01165]
- CTSB (135987289): cathepsin B [K01363; EC 3.4.22.1]
- 135995707: caspase 1 [K01370; EC 3.4.22.36]
- BCL2 (135986127): apoptosis regulator Bcl-2 [K02161]
- FADD (135989373): FAS-associated death domain protein [K02373]
- NFKB1 (135988769): nuclear factor NF-kappa-B p105 subunit [K02580]
- NFKBIB (136001117): NF-kappa-B inhibitor beta [K02581]
- RIPK1 (135985468): receptor-interacting serine/threonine-protein kinase 1 [K02861; EC 2.7.11.1]
- TRAF2 (135996660): TNF receptor-associated factor 2 [K03173; EC 2.3.2.27]
- TRAF3 (135989200): TNF receptor-associated factor 3 [K03174]
- TRAF6 (135989176): TNF receptor-associated factor 6 [K03175; EC 2.3.2.27]
- PANX1 (135999208): pannexin 1 [K03443]
- NAMPT (135997727): nicotinamide phosphoribosyltransferase [K03462; EC 2.4.2.12]
- TXN2 (136001263): thioredoxin [K03671]
- 136001928: thioredoxin [K03671]
- HSP90AA1 (135989194): molecular chaperone HtpG [K04079]
- MAPK1 (135995149): mitogen-activated protein kinase 1/3 [K04371; EC 2.7.11.24]
- TAB1 (135984589): TAK1-binding protein 1 [K04403]
- TAB2 (135986450): TAK1-binding protein 2 [K04404]
- MAP3K7 (135986744): mitogen-activated protein kinase kinase kinase 7 [K04427; EC 2.7.11.25]
- MAPK10 (135987959): mitogen-activated protein kinase 8/9/10 (c-Jun N-terminal kinase) [K04440; EC 2.7.11.24]
- MAPK8 (135990614): mitogen-activated protein kinase 8/9/10 (c-Jun N-terminal kinase) [K04440; EC 2.7.11.24]
- MAPK9 (135993717): mitogen-activated protein kinase 8/9/10 (c-Jun N-terminal kinase) [K04440; EC 2.7.11.24]
- MAPK11 (135984398): p38 MAP kinase [K04441; EC 2.7.11.24]
- MAPK13 (135996989): p38 MAP kinase [K04441; EC 2.7.11.24]
- MAPK14 (135997224): p38 MAP kinase [K04441; EC 2.7.11.24]
- MAPK12 (136003280): p38 MAP kinase [K04441; EC 2.7.11.24]
- JUN (136002542): transcription factor AP-1 [K04448]
- CHUK (135990704): inhibitor of nuclear factor kappa-B kinase subunit alpha [K04467; EC 2.7.11.10]
- RHOA (135993258): Ras homolog gene family, member A [K04513]
- 135998428: interleukin 1 beta [K04519]
- BCL2L1 (135994771): Bcl-2-like 1 (apoptosis regulator Bcl-X) [K04570]
- 135995236: calcium-sensing receptor [K04612]
- GPRC6A (135987535): G protein-coupled receptor family C group 6 member A [K04622]
- XIAP (135993598): E3 ubiquitin-protein ligase XIAP [K04725; EC 2.3.2.27]
- MYD88 (135986186): myeloid differentiation primary response protein MyD88 [K04729]
- IRAK4 (135990003): interleukin-1 receptor-associated kinase 4 [K04733; EC 2.7.11.1]
- NFKBIA (135989276): NF-kappa-B inhibitor alpha [K04734]
- ITPR1 (135993176): inositol 1,4,5-triphosphate receptor type 1 [K04958]
- ITPR2 (135984500): inositol 1,4,5-triphosphate receptor type 2 [K04959]
- 135995498: transient receptor potential cation channel subfamily V member 2 [K04971]
- TRPM2 (135991249): transient receptor potential cation channel subfamily M member 2 [K04977; EC 3.6.1.13]
- TRPM7 (135992299): transient receptor potential cation channel subfamily M member 7 [K04982; EC 2.7.11.1]
- IFNAR1 (135990941): interferon receptor 1 [K05130]
- 135996283: interferon receptor 2 [K05131]
- IL6 (135985971): interleukin 6 [K05405]
- TBK1 (135987948): TANK-binding kinase 1 [K05410; EC 2.7.11.10]
- 136002463: interferon alpha [K05414]
- IL18 (135998765): interleukin 18 [K05482]
- TICAM1 (135999000): toll-like receptor adapter molecule 1 [K05842]
- PLCB4 (135986526): phosphatidylinositol phospholipase C, beta [K05858; EC 3.1.4.11]
- PLCB1 (135986573): phosphatidylinositol phospholipase C, beta [K05858; EC 3.1.4.11]
- PLCB2 (135989333): phosphatidylinositol phospholipase C, beta [K05858; EC 3.1.4.11]
- 136000261: phosphatidylinositol phospholipase C, beta [K05858; EC 3.1.4.11]
- 136000262: phosphatidylinositol phospholipase C, beta [K05858; EC 3.1.4.11]
- VDAC1 (135993793): voltage-dependent anion channel protein 1 [K05862]
- MFN2 (135997372): mitofusin 2 [K06030; EC 3.6.5.-]
- PRKCD (135992876): novel protein kinase C delta type [K06068; EC 2.7.11.13]
- YWHAE (135995699): 14-3-3 protein epsilon [K06630]
- IKBKB (135998531): inhibitor of nuclear factor kappa-B kinase subunit beta [K07209; EC 2.7.11.10]
- IKBKG (135999630): inhibitor of nuclear factor kappa-B kinase subunit gamma [K07210]
- IKBKE (135997042): inhibitor of nuclear factor kappa-B kinase subunit epsilon [K07211; EC 2.7.11.10]
- 135992056: cytochrome b-245, alpha polypeptide [K08009]
- ATG12 (136001488): ubiquitin-like protein ATG12 [K08336]
- ATG5 (135987009): autophagy-related protein 5 [K08339]
- GABARAPL2 (135991966): GABA(A) receptor-associated protein [K08341]
- GABARAPL1 (136001493): GABA(A) receptor-associated protein [K08341]
- NOD1 (135986236): nucleotide-binding oligomerization domain-containing protein 1 [K08727]
- RIPK2 (135985586): receptor-interacting serine/threonine-protein kinase 2 [K08846; EC 2.7.11.1]
- 135992233: receptor-interacting serine/threonine-protein kinase 2 [K08846; EC 2.7.11.1]
- IRF7 (135989385): interferon regulatory factor 7 [K09447]
- TRAF5 (135986992): TNF receptor-associated factor 5 [K09849]
- TLR4 (135996551): toll-like receptor 4 [K10160]
- MAP1LC3C (135987395): microtubule-associated protein 1 light chain [K10435]
- MAP1LC3B (135992216): microtubule-associated protein 1 light chain [K10435]
- MAP1LC3A (135995017): microtubule-associated protein 1 light chain [K10435]
- 136000983: microtubule-associated protein 1 light chain [K10435]
- SHARPIN (135985639): RanBP-type and C3HC4-type zinc finger-containing protein 1 [K10630; EC 2.3.2.31]
- JAK1 (136001466): Janus kinase 1 [K11217; EC 2.7.10.2]
- TYK2 (136000930): non-receptor tyrosine-protein kinase TYK2 [K11219; EC 2.7.10.2]
- STAT1 (135990085): signal transducer and activator of transcription 1 [K11220]
- STAT2 (136000433): signal transducer and activator of transcription 2 [K11221]
- TNFAIP3 (135986813): tumor necrosis factor, alpha-induced protein 3 [K11859; EC 3.4.19.12]
- BRCC3 (135993448): BRCA1/BRCA2-containing complex subunit 3 [K11864; EC 3.4.19.-]
- RNF31 (135999456): E3 ubiquitin-protein ligase RNF31 [K11974; EC 2.3.2.31]
- 135995724: C-C motif chemokine 5 [K12499]
- MAVS (135988106): mitochondrial antiviral-signaling protein [K12648]
- TANK (135990358): TRAF family member-associated NF-kappa-B activator [K12650]
- NLRX1 (135998880): NLR family member X1 [K12653]
- TAB3 (136000380): TAK1-binding protein 3 [K12793]
- CARD9 (135996469): caspase recruitment domain-containing protein 9 [K12794]
- SUGT1 (135995131): suppressor of G2 allele of SKP1 [K12795]
- ERBIN (136002609): erbb2-interacting protein [K12796]
- 135995199: caspase recruitment domain-containing protein 8 [K12801]
- PSTPIP1 (135992612): proline-serine-threonine phosphatase interacting protein 1 [K12804]
- NAIP (136001959): baculoviral IAP repeat-containing protein 1 [K12807]
- VDAC2 (135990648): voltage-dependent anion channel protein 2 [K15040]
- VDAC3 (135998534): voltage-dependent anion channel protein 3 [K15041]
- BIRC2 (136001727): baculoviral IAP repeat-containing protein 2/3 [K16060]
- DNM1L (135987019): dynamin 1-like protein [K17065; EC 3.6.5.5]
- DHX33 (135995574): ATP-dependent RNA helicase DHX33 [K17820; EC 5.6.2.6]
- ATG16L1 (135991338): autophagy-related protein 16-1 [K17890]
- MCU (135990778): calcium uniporter protein, mitochondrial [K20858]
- NEK7 (136001693): serine/threonine-protein kinase Nek7 [K20876; EC 2.7.11.34]
- ANTXR2 (135988359): anthrax toxin receptor [K20909]
- ANTXRL (135990824): anthrax toxin receptor [K20909]
- ANTXR1 (135998356): anthrax toxin receptor [K20909]
- TXNIP (135999994): thioredoxin-interacting protein [K20910]
- TP53BP1 (135992326): tumor suppressor p53-binding protein 1 [K20915]
- 135987561: beta-defensin 4 [K21100]
- MFN1 (135991555): mitofusin 1 [K21356; EC 3.6.5.-]
- CYBB (135995445): NADPH oxidase 2 [K21421; EC 1.-.-.-]
- PKN2 (136001725): serine/threonine-protein kinase N2 [K23691; EC 2.7.11.13]
